Organism: Candidatus Desulfovibrio trichonymphae. Proteins placed by automatic annotation (unreviewed entries).

Sub-pathway: L-cysteine from L-serine
Step 2 of 2: cysteine synthase (EC 2.5.1.47). Genes: cysK (RSDT_0259, A0A1J1E1K0)
  O-acetyl-L-serine + hydrogen sulfide = L-cysteine + acetate [RHEA:14829]

Pathway: L-cysteine biosynthesis (amino-acid biosynthesis) in Candidatus Desulfovibrio trichonymphae.
